Other types of O-glycan biosynthesis - Cylindrospermopsis raciborskii
KEGG pathway crk00514
Organism: Cylindrospermopsis raciborskii (Prokaryotes > Bacteria > Cyanobacteriota > Cylindrospermopsis)
Derived from the reference map by orthology, which does not show that the pathway is active here.
Class: Metabolism > Glycan biosynthesis and metabolism

## Reactions
* Dolichyl phosphate D-mannose + [Protein]-L-serine <=> Dolichyl phosphate + G13027 (R07620, EC 2.4.1.109). Catalysed by dolichyl-phosphate-mannose-protein mannosyltransferase: L3I90_06530.
